PpGpp biosynthesis in Marinobacter nanhaiticus D15-8W

Class: Purine metabolism. Proteins placed by automatic annotation (unreviewed entries).

Sub-pathway: ppGpp from GDP
Step 1 of 1: guanosine-3',5'-bis(diphosphate) 3'-diphosphatase (EC 3.1.7.2). Genes: J057_04741 (N6W3E4)
  guanosine 3',5'-bis(diphosphate) + H2O = GDP + diphosphate + H(+) [RHEA:14253]
